Organism: Actinia tenebrosa. Proteins placed by automatic annotation (unreviewed entries).

Sub-pathway: S-adenosylmethioninamine from S-adenosyl-L-methionine
Step 1 of 1: adenosylmethionine decarboxylase (EC 4.1.1.50). Genes: LOC116300947 (A0A6P8IGH4)
  S-adenosyl-L-methionine + H(+) = S-adenosyl 3-(methylsulfanyl)propylamine + CO2 [RHEA:15981]

Pathway: S-adenosylmethioninamine biosynthesis (amine and polyamine biosynthesis) in Actinia tenebrosa.
